Organism: Brucella microti CCM 4915. Proteins placed by automatic annotation (unreviewed entries).

Sub-pathway: L-seryl-tRNA(Sec) from L-serine and tRNA(Sec)
Step 1 of 1: serine--tRNA ligase (EC 6.1.1.11). Genes: serS (BMI_I882, C7LBI6)
  tRNA(Ser) + L-serine + ATP = L-seryl-tRNA(Ser) + AMP + diphosphate + H(+) [RHEA:12292]
  tRNA(Sec) + L-serine + ATP = L-seryl-tRNA(Sec) + AMP + diphosphate + H(+) [RHEA:42580]

Pathway: selenocysteinyl-tRNA(Sec) biosynthesis (aminoacyl-trna biosynthesis) in Brucella microti CCM 4915.
